S-adenosyl-L-methionine biosynthesis in Blastococcus mobilis

Class: Amino-acid biosynthesis. Proteins placed by automatic annotation (unreviewed entries).

Sub-pathway: S-adenosyl-L-methionine from L-methionine
Step 1 of 1: methionine adenosyltransferase (EC 2.5.1.6). Genes: metK (SAMN06272737_12534, A0A238Z4N9)
  L-methionine + ATP + H2O = S-adenosyl-L-methionine + phosphate + diphosphate [RHEA:21080]
